Cell wall organisation > cutin and suberin > cuticular lipid formation > fatty acyl omega-hydroxylase (CYP86A)
Beta vulgaris subsp. vulgaris, MapMan bin assignment (MapMan store resource 534)

Identifier: 21.9.1.1
Parent bin: Cell wall organisation > cutin and suberin > cuticular lipid formation

Genes assigned to this bin (3):
- bv1_004480_nwto
- bv7_172510_cauo
- bv5_100400_tanu
